Organism: Polaribacter filamentus. Proteins placed by automatic annotation (unreviewed entries).

Sub-pathway: AMP from ADP
Step 1 of 1: adenylate kinase (EC 2.7.4.3). Genes: adk (BST83_12790, A0A2S7L197)
  AMP + ATP = 2 ADP [RHEA:12973]

Pathway: AMP biosynthesis via salvage pathway (purine metabolism) in Polaribacter filamentus.
